Cell wall organisation > cutin and suberin > cuticular lipid formation > acyl-reduction pathway
Triticum aestivum, MapMan bin assignment (PLAZA 5.0)

Identifier: 21.9.1.6
Parent bin: Cell wall organisation > cutin and suberin > cuticular lipid formation
Child terms with annotated genes: Cell wall organisation > cutin and suberin > cuticular lipid formation > acyl-reduction pathway > fatty acyl CoA reductase (33); Cell wall organisation > cutin and suberin > cuticular lipid formation > acyl-reduction pathway > wax ester synthase and diacylglycerol acyltransferase (37)

Cell wall organisation > cutin and suberin > cuticular lipid formation > acyl-reduction pathway > fatty acyl CoA reductase (33):
LOC123057499, LOC123057502, LOC123057506, LOC123064280, LOC123064285, LOC123073614, LOC123076772, LOC123084417, LOC123087393, LOC123090527, LOC123090537, LOC123090538, LOC123099090, LOC123104815, LOC123116284, LOC123125450, LOC123138579, LOC123150898, LOC123152179, LOC123152925, LOC123155785, LOC123162434, LOC123163830, LOC123164773, LOC123165984,
LOC123166575, LOC123172362, LOC123172904, LOC123172911, LOC123179882, LOC543003, LOC543004, LOC543440

Cell wall organisation > cutin and suberin > cuticular lipid formation > acyl-reduction pathway > wax ester synthase and diacylglycerol acyltransferase (37):
- LOC123039833 (wax ester synthase/diacylglycerol acyltransferase 11-like)
- LOC123043113 (wax ester synthase/diacylglycerol acyltransferase 11-like)
- LOC123048190 (wax ester synthase/diacylglycerol acyltransferase 11)
- LOC123056584 (wax ester synthase/diacylglycerol acyltransferase 11-like)
- LOC123056961 (wax ester synthase/diacylglycerol acyltransferase 11-like)
- LOC123057519 (wax ester synthase/diacylglycerol acyltransferase 11)
- LOC123061867 (wax ester synthase/diacylglycerol acyltransferase 11)
- LOC123065589 (wax ester synthase/diacylglycerol acyltransferase 11)
- LOC123065590 (wax ester synthase/diacylglycerol acyltransferase 11)
- LOC123067426 (wax ester synthase/diacylglycerol acyltransferase 11-like)
- LOC123068187 (wax ester synthase/diacylglycerol acyltransferase 11)
- LOC123068299 (wax ester synthase/diacylglycerol acyltransferase 11)
- LOC123070918 (wax ester synthase/diacylglycerol acyltransferase 11)
- LOC123073613 (wax ester synthase/diacylglycerol acyltransferase 11)
- LOC123076308 (wax ester synthase/diacylglycerol acyltransferase 11-like)
- LOC123078969 (wax ester synthase/diacylglycerol acyltransferase 11)
- LOC123079301 (wax ester synthase/diacylglycerol acyltransferase 11)
- LOC123101495 (wax ester synthase/diacylglycerol acyltransferase 11-like)
- LOC123104558 (wax ester synthase/diacylglycerol acyltransferase 11)
- LOC123112831 (wax ester synthase/diacylglycerol acyltransferase 11)
- LOC123112832 (wax ester synthase/diacylglycerol acyltransferase 11)
- LOC123115211 (wax ester synthase/diacylglycerol acyltransferase 11)
- LOC123116650 (wax ester synthase/diacylglycerol acyltransferase 11-like)
- LOC123116652 (wax ester synthase/diacylglycerol acyltransferase 4)
- LOC123122321 (wax ester synthase/diacylglycerol acyltransferase 11)
- LOC123122322 (wax ester synthase/diacylglycerol acyltransferase 11)
- LOC123125248 (wax ester synthase/diacylglycerol acyltransferase 11-like)
- LOC123140708 (wax ester synthase/diacylglycerol acyltransferase 4-like)
- LOC123144977 (wax ester synthase/diacylglycerol acyltransferase 11-like)
- LOC123162878 (wax ester synthase/diacylglycerol acyltransferase 11)
- LOC123163719 (wax ester synthase/diacylglycerol acyltransferase 11)
- LOC123169730 (wax ester synthase/diacylglycerol acyltransferase 5-like)
- LOC123176056 (wax ester synthase/diacylglycerol acyltransferase 11)
- LOC123183009 (wax ester synthase/diacylglycerol acyltransferase 11)
- TraesCS2A03G0113200
- TraesCS2D03G0004000
- TraesCS3B03G0037000
